One subsystem of AGORA2 Candidatus Soleaferrea massiliensis AP7, a genome-scale metabolic model of Candidatus Soleaferrea massiliensis AP7, version 2.01: 5 reactions and 9 genes.

- 5-amino-1-(5-phospho-D-ribosyl)imidazole + H2O => 4-Amino-5-hydroxymethyl-2-methylpyrimidine + glycolaldehyde + 0.5 O2 + phosphate in the cytosol. 4-amino-5-hydroxymethyl-2-methylpyrimidine synthetase, encoded by BN348_RS10655.
- 5-amino-1-(5-phospho-D-ribosyl)imidazole + H2O + NAD+ => 4-Amino-2-methyl-5-phosphomethylpyrimidine + 2 Formate + 3 H+ + NADH in the cytosol. 4-amino-2-methyl-5-phosphomethylpyrimidine synthetase, no gene assigned.
- ATP + L-cysteine + 1-deoxy-D-xylulose 5-phosphate + L-tyrosine => 4-Hydroxy-benzyl alcohol + 4-Methyl-5-(2-phosphoethyl)-thiazole + L-alanine + AMP + CO2 + H2O + H+ + Diphosphate in the cytosol. thiazole phosphate synthesis, encoded by unknown genes and (BN348_RS12165 or BN348_RS01355 or BN348_RS09680) and BN348_RS10675 and unknown gene and BN348_RS10670.
- 2-Methyl-4-amino-5-hydroxymethylpyrimidine diphosphate + 4-Methyl-5-(2-phosphoethyl)-thiazole + H+ => Diphosphate + Thiamin monophosphate in the cytosol. thiamine-phosphate diphosphorylase (EC 2.5.1.3), encoded by BN348_RS10650 or BN348_RS10660.
- ATP + Thiamin => AMP + H+ + Thiamine diphosphate in the cytosol. Thiamin Pyrophosphokinase (Ec 2.7.6.2), encoded by BN348_RS08895.

Subsystem: Thiamine metabolism